rRNA processing in the nucleus and cytosol

Organism: Caenorhabditis elegans
Source: Reactome R-CEL-8868773; GO: rRNA processing (GO:0006364)

Inferred computationally, by protein orthology, from the curated human pathway; names of forms and residue numbers follow that pathway's proteins.

PMID: 21956940, 25346433, 24490730

Part of: rRNA processing
Child pathways:
- Major pathway of rRNA processing in the nucleolus and cytosol

Members (sub-pathways included) (67): B0280.9, C18A3.3, C48B6.2, F13H8.2, F29A7.6, F30A10.9, F49D11.10, F55F8.3, H20J04.4, K05C4.5, T01B7.5, T02H6.1, T10B5.3, T20B12.3, T22H9.1, T26G10.1, Y23H5B.5, Y41C4A.9, Y45F10D.7, Y48A6C.4, Y51H7C.7, Y53C12B.1, Y61A9LA.10, Y6B3B.9, Y75B8A.7, ZC434.4, ZK1127.5, ZK795.3, bop-1, crn-3, crn-5, dcaf-13, ddx-52, emg-1, exos-1, exos-2, exos-3, exos-4.1, exos-7, exos-8, exos-9, fib-1, krr-1, let-716, lpd-7, mtr-4, nol-14, nol-56, nol-58, nol-6, nol-9, nst-1, pro-1, rha-2, rps-14, rps-2, rps-6, rps-7, rps-9, snu-13, toe-1, ulp-1, utp-11, utp-14, utp-20, wdr-12, wdr-46